A KEGG organism pathway
Organism: Xenorhabdus bovienii CS03 (Prokaryotes > Bacteria > Enterobacteria > Xenorhabdus)
The steps and any description are KEGG's general ones. This genome's genes are matched to them by orthology.

Reaction sequence 1
1) Phosphatidate => CDP-diacylglycerol. CTP + Phosphatidate <=> Diphosphate + CDP-diacylglycerol (R01799, EC 2.7.7.41). Catalysed by phosphatidate cytidylyltransferase: cdsA (XBW1_4166), XBW1_4651.
2) CDP-diacylglycerol => Phosphatidylserine. CDP-diacylglycerol + L-Serine <=> CMP + Phosphatidylserine (R01800, EC 2.7.8.8). Catalysed by CDP-diacylglycerol---serine O-phosphatidyltransferase: pssA (XBW1_3617).
3) Phosphatidylserine => Phosphatidylethanolamine. Phosphatidylserine <=> Phosphatidylethanolamine + CO2 (R02055, EC 4.1.1.65). Catalysed by phosphatidylserine decarboxylase: psd (XBW1_4485).

Further reactions
* 1,2-Diacyl-sn-glycerol => Phosphatidate. ATP + 1,2-Diacyl-sn-glycerol <=> ADP + Phosphatidate (R02240, EC 2.7.1.107). Catalysed by diacylglycerol kinase (ATP): dgkA (XBW1_4122).
* sn-Glycero-3-phosphocholine => sn-Glycerol 3-phosphate + Choline. sn-Glycero-3-phosphocholine + H2O <=> Choline + sn-Glycerol 3-phosphate (R01030, EC 3.1.4.46). Catalysed by glycerophosphoryl diester phosphodiesterase: glpQ (XBW1_0458).
* sn-Glycerol 3-phosphate <=> Glycerone phosphate. sn-Glycerol 3-phosphate + NAD+ <=> Glycerone phosphate + NADH + H+ (R00842, EC 1.1.1.94). Catalysed by glycerol-3-phosphate dehydrogenase (NAD(P)+): gpsA (XBW1_4678).
* 1-Acyl-sn-glycerol 3-phosphate => Phosphatidate. Phosphatidate + CoA <=> 1-Acyl-sn-glycerol 3-phosphate + Acyl-CoA (R02241, EC 2.3.1.51). Catalysed by 1-acyl-sn-glycerol-3-phosphate acyltransferase: plsC (XBW1_0681).
* sn-Glycerol 3-phosphate <=> Glycerone phosphate. sn-Glycerol 3-phosphate + NADP+ <=> Glycerone phosphate + NADPH + H+ (R00844, EC 1.1.1.94). Catalysed by glycerol-3-phosphate dehydrogenase (NAD(P)+): gpsA.
* sn-Glycerol 3-phosphate <=> Glycerone phosphate. sn-Glycerol 3-phosphate + FAD <=> Glycerone phosphate + FADH2 (R00848, EC 1.1.5.3). Catalysed by glycerol-3-phosphate dehydrogenase: glpD (XBW1_0337).
* sn-Glycerol 3-phosphate => 1-Acyl-sn-glycerol 3-phosphate. sn-Glycerol 3-phosphate + Acyl-CoA <=> 1-Acyl-sn-glycerol 3-phosphate + CoA (R00851, EC 2.3.1.15). Catalysed by glycerol-3-phosphate O-acyltransferase: plsB (XBW1_4123).
* sn-Glycerol 3-phosphate => 1-Acyl-sn-glycerol 3-phosphate. Acyl phosphate + sn-Glycerol 3-phosphate <=> 1-Acyl-sn-glycerol 3-phosphate + Orthophosphate (R12241, EC 2.3.1.275). Catalysed by acyl phosphate:glycerol-3-phosphate acyltransferase: plsY (XBW1_0663).
* sn-Glycero-3-phosphoethanolamine => Ethanolamine + sn-Glycerol 3-phosphate. sn-Glycero-3-phosphoethanolamine + H2O <=> Ethanolamine + sn-Glycerol 3-phosphate (R01470, EC 3.1.4.46). Catalysed by glycerophosphoryl diester phosphodiesterase: glpQ.
* 2-Acyl-sn-glycero-3-phosphoethanolamine => Phosphatidylethanolamine. Acyl-[acyl-carrier protein] + 2-Acyl-sn-glycero-3-phosphoethanolamine <=> Acyl-carrier protein + Phosphatidylethanolamine (R04864, EC 2.3.1.40). Catalysed by acyl-[acyl-carrier-protein]-phospholipid O-acyltransferase / long-chain-fatty-acid--[acyl-carrier-protein] ligase: aas (XBW1_3650).
* CDP-diacylglycerol => Phosphatidylglycerophosphate. CDP-diacylglycerol + sn-Glycerol 3-phosphate <=> CMP + Phosphatidylglycerophosphate (R01801, EC 2.7.8.5). Catalysed by CDP-diacylglycerol---glycerol-3-phosphate 3-phosphatidyltransferase: pgsA (XBW1_2884).
* Phosphatidylglycerophosphate => Phosphatidylglycerol. Phosphatidylglycerophosphate + H2O <=> Phosphatidylglycerol + Orthophosphate (R02029, EC 3.1.3.27). Catalysed by phosphatidylglycerophosphatase A: pgpA (XBW1_0971).
* Phosphatidylglycerol => Cardiolipin. 2 Phosphatidylglycerol <=> Cardiolipin + Glycerol (R07390, EC 2.7.8.-). Catalysed by cardiolipin synthase A/B: cls (XBW1_2213).

Other genes on the map
* pldB (XBW1_4494): Lysophospholipase L2 [K01048; EC 3.1.1.5]

Compounds on the reference map, across all species
Acyl-CoA; L-Serine; Acetaldehyde; sn-Glycerol 3-phosphate; Glycerone phosphate; Choline; Phosphatidylcholine; Ethanolamine; CDP-diacylglycerol; CDP-choline; Phosphatidylglycerol; Ethanolamine phosphate; Phosphatidylethanolamine; Phosphatidate; CDP-glycerol; CDP-ethanolamine; Choline phosphate; sn-Glycerol 1-phosphate; 1,2-Diacyl-sn-glycerol; sn-Glycero-3-phosphocholine; 1-Acyl-sn-glycerol 3-phosphate; 1-Phosphatidyl-D-myo-inositol; N-Methylethanolamine phosphate; sn-Glycero-3-phosphoethanolamine; Phosphatidyl-N-methylethanolamine; Acetylcholine; Phosphatidylserine; Acylglycerone phosphate; 1-Acylglycerophosphoinositol; L-Serine-phosphoethanolamine; Phosphatidylglycerophosphate; 2-Acyl-sn-glycerol 3-phosphate; 1-Acyl-sn-glycero-3-phosphocholine; 2-Acyl-sn-glycero-3-phosphocholine; Phosphatidyl-N-dimethylethanolamine; 1-Acyl-sn-glycero-3-phosphoethanolamine; 3-(O-Geranylgeranyl)-sn-glycerol 1-phosphate; 2,3-Bis-(O-geranylgeranyl)-sn-glycerol 1-phosphate; 2-Acyl-sn-glycero-3-phosphoethanolamine; 2-Acyl-sn-glycero-3-phosphoserine; Aminoacyl-phosphatidylglycerol; Cardiolipin; Triethanolamine; Diethanolamine; Phosphodimethylethanolamine; CDP-2,3-bis-(O-geranylgeranyl)-sn-glycerol; 1-Acyl-sn-glycero-3-phosphoserine; 1-Acyl-sn-glycero-3-phosphoglycerol; Monolysocardiolipin; Diacylglycerylhomoserine; Diacylglyceryl-N,N,N-trimethylhomoserine; 2,3-Bis-(O-geranylgeranyl)-sn-glycero-1-phospho-L-serine; 2,3-Bis-(O-phytanyl)-sn-glycerol 1-phosphate; Heptaprenylglyceryl phosphate; Heptaprenylglycerol; Diacetylheptaprenylglycerol

This pathway is Glycerophospholipid metabolism - Xenorhabdus bovienii CS03.
KEGG pathway xbv00564
Class: Metabolism > Lipid metabolism

Modules complete in this genome
* Phosphatidylethanolamine (PE) biosynthesis, PA => PS => PE (M00093)

Related pathways
* Glycolysis / Gluconeogenesis; Glycine, serine and threonine metabolism; Glycerolipid metabolism; Inositol phosphate metabolism; Pyruvate metabolism
